Pentose phosphate pathway in Rhodococcus pyridinivorans SB3094
Subsystem of EMBL GEMs Rhodococcus pyridinivorans SB3094, a genome-scale metabolic model of Rhodococcus pyridinivorans SB3094. It holds 8 reactions and 7 genes.
The model file names no subsystems; reactions are grouped by the subsystem or pathway that their identifiers have in BiGG, VMH, KEGG or MetaCyc, so a group may be only a fragment of its pathway.

1. Glucose 6-phosphate dehydrogenase, EC 1.1.1.49
   D-Glucose 6-phosphate + NADP+ <=> 6-phospho-D-glucono-1,5-lactone + H+ + NADPH  (cytosol)
   Genes: zwf

2. 6-phosphogluconolactonase, EC 3.1.1.31
   6-phospho-D-glucono-1,5-lactone + H2O => 6-Phospho-D-gluconate + H+  (cytosol)
   Genes: pgl

3. Phosphogluconate dehydrogenase, EC 1.1.1.44
   6-Phospho-D-gluconate + NADP+ => CO2 + NADPH + D-Ribulose 5-phosphate  (cytosol)
   Genes: gndA

4. Ribulose 5-phosphate 3-epimerase, EC 5.1.3.1
   D-Ribulose 5-phosphate <=> D-Xylulose 5-phosphate  (cytosol)
   Genes: rpe

5. Transketolase, EC 2.2.1.1
   Alpha-D-Ribose 5-phosphate + D-Xylulose 5-phosphate <=> Glyceraldehyde 3-phosphate + Sedoheptulose 7-phosphate  (cytosol)
   Genes: tkt

6. Transaldolase, EC 2.2.1.2
   Glyceraldehyde 3-phosphate + Sedoheptulose 7-phosphate <=> D-Erythrose 4-phosphate + D-Fructose 6-phosphate  (cytosol)
   Genes: tal

7. Transketolase, EC 2.2.1.1
   D-Erythrose 4-phosphate + D-Xylulose 5-phosphate <=> D-Fructose 6-phosphate + Glyceraldehyde 3-phosphate  (cytosol)
   Genes: tkt

8. Ribose-5-phosphate isomerase, EC 5.3.1.6
   Alpha-D-Ribose 5-phosphate <=> D-Ribulose 5-phosphate  (cytosol)
   Genes: Y013_RS00535